5-phospho-alpha-D-ribose 1-diphosphate biosynthesis in Aquamicrobium defluvii

Class: Metabolic intermediate biosynthesis. Proteins placed by automatic annotation (unreviewed entries).

Sub-pathway: 5-phospho-alpha-D-ribose 1-diphosphate from D-ribose 5-phosphate (route I)
Step 1 of 1: ribose-phosphate diphosphokinase (EC 2.7.6.1). Genes: prs (DES43_11423, A0A011TK89)
  D-ribose 5-phosphate + ATP = 5-phospho-alpha-D-ribose 1-diphosphate + AMP + H(+) [RHEA:15609]

Not placed at a step:
Member: phosphopentomutase (EC 5.4.2.7). Genes: deoB (DES43_11949, A0A011TEX9)
  alpha-D-ribose 1-phosphate = D-ribose 5-phosphate [RHEA:18793]
  2-deoxy-alpha-D-ribose 1-phosphate = 2-deoxy-D-ribose 5-phosphate [RHEA:27658]
